Pyridoxal 5'-phosphate biosynthesis in Mycolicibacterium hippocampi

Class: Cofactor biosynthesis. Proteins placed by automatic annotation (unreviewed entries).

Member: pyridoxal 5'-phosphate synthase (glutamine hydrolyzing) (EC 4.3.3.6). Genes: pdxS (MHIP_33210, A0A7I9ZQ84), pdxS (HLY00_891, A0A850PIM1)
  aldehydo-D-ribose 5-phosphate + D-glyceraldehyde 3-phosphate + L-glutamine = pyridoxal 5'-phosphate + L-glutamate + phosphate + 3 H2O + H(+) [RHEA:31507]
Member: pyridoxal 5'-phosphate synthase (glutamine hydrolyzing) (EC 4.3.3.6); glutaminase (EC 3.5.1.2). Genes: pdxT (HLY00_893, A0A850PP89)
  aldehydo-D-ribose 5-phosphate + D-glyceraldehyde 3-phosphate + L-glutamine = pyridoxal 5'-phosphate + L-glutamate + phosphate + 3 H2O + H(+) [RHEA:31507]
  L-glutamine + H2O = L-glutamate + NH4(+) [RHEA:15889]
